Organism: Sulfitobacter alexandrii. Proteins placed by automatic annotation (unreviewed entries).

Sub-pathway: L-glutamate from L-proline
Step 2 of 2: L-glutamate gamma-semialdehyde dehydrogenase (EC 1.2.1.88); proline dehydrogenase (EC 1.5.5.2). Genes: BOO69_12495 (A0A1J0WMJ6)
  L-glutamate 5-semialdehyde + NAD(+) + H2O = L-glutamate + NADH + 2 H(+) [RHEA:30235]
  L-proline + a quinone = (S)-1-pyrroline-5-carboxylate + a quinol + H(+) [RHEA:23784]

Pathway: L-proline degradation into L-glutamate (amino-acid degradation) in Sulfitobacter alexandrii.
